Organism: Echinochloa crus-galli

Inferred computationally, by protein orthology, from the curated rice pathway; names of forms and residue numbers follow that pathway's proteins.

Steps, following the curated links (steps without a link are placed after those that make their inputs):

Reaction 1: dihydroneopterin aldolase
Equation: dihydroneopterin -> glycolaldehyde + 6-hydroxymethyl-dihydropterin
Compartment: cytosol
Catalysed by: Homologues of dihydroneopterin aldolase (LOC_OS08G44210.1), dihydroneopterin aldolase activity (EC 4.1.2.25)
Where:
  dihydroneopterin = 7,8-dihydroneopterin
  Homologues of dihydroneopterin aldolase (LOC_OS08G44210.1) = any of scaffold153.88, scaffold154.138, scaffold284.92
Next: step 2

Reaction 2: 2-amino-4-hydroxy-6-hydroxymethyldihydropteridine pyrophosphokinase
Equation: 6-hydroxymethyl-dihydropterin + ATP -> 2-amino-4-hydroxy-6-hydroxymethyl-7,8-dihydropteridine diphosphate + AMP
Compartment: cytosol
Catalysed by: 2-amino-4-hydroxy-6-hydroxymethyldihydropteridine diphosphokinase, 2-amino-4-hydroxy-6-hydroxymethyldihydropteridine diphosphokinase activity (EC 2.7.6.3)
Where:
  2-amino-4-hydroxy-6-hydroxymethyl-7,8-dihydropteridine diphosphate = (2-amino-4-hydroxy-7,8-dihydropteridin-6-yl)methyl trihydrogen diphosphate
  2-amino-4-hydroxy-6-hydroxymethyldihydropteridine diphosphokinase = any of Homologues of folic acid synthesis protein (LOC_OS07G42632.1), scaffold22.285
  Homologues of folic acid synthesis protein (LOC_OS07G42632.1) = any of scaffold453.20, scaffold236.84, scaffold2.446
Next: step 3

Reaction 3: Dihydropteroate synthase
Equation: ABENZ + 2-amino-4-hydroxy-6-hydroxymethyl-7,8-dihydropteridine diphosphate -> 7,8-dihydropteroate + PPi
Compartment: cytosol
Catalysed by: dihydropteroate synthase, dihydropteroate synthase activity (EC 2.5.1.15)
Where:
  ABENZ = 4-aminobenzoic acid
  7,8-dihydropteroate = 7,8-dihydropteroic acid
  dihydropteroate synthase = any of Homologues of folic acid synthesis protein (LOC_OS07G42632.1), Homologues of vacuolar protein-sorting protein bro1 (LOC_OS10G35250.1)
  Homologues of vacuolar protein-sorting protein bro1 (LOC_OS10G35250.1) = any of scaffold112.307, scaffold322.33, scaffold27.647

Reaction 4: dihydrofolate reductase
Equation: DHF + NADPH + H+ -> NADP+ + THF
Compartment: cytosol
Catalysed by: Homologues of bifunctional dihydrofolate reductase-thymidylate synthase (LOC_OS11G29390.1), dihydrofolate reductase activity (EC 1.5.1.3)
Where:
  DHF = dihydrofolate(2-)
  THF = (6S)-5,6,7,8-tetrahydrofolate(2-)
  Homologues of bifunctional dihydrofolate reductase-thymidylate synthase (LOC_OS11G29390.1) = any of scaffold1.534, scaffold51.49
Next: step 6, step 5
Leads on, in another pathway, to: Glycine hydroxymethyltransferase; Glycine hydroxymethyltransferase II

Reaction 5: tetrahydrofolate synthase
Equation: ATP + L-Glu + THF -> ADP + Pi + THF-L-glutamate
Compartment: cytosol
Catalysed by: tetrahydrofolate synthase, tetrahydrofolylpolyglutamate synthase activity (EC 6.3.2.17)
Where:
  L-Glu = L-glutamate(1-)
  THF-L-glutamate = 5,6,7,8-tetrahydrofolyl-L-glutamic acid
  tetrahydrofolate synthase = any of scaffold378.8, Homologues of folylpolyglutamate synthase (LOC_OS03G02030.1), scaffold232.28
  Homologues of folylpolyglutamate synthase (LOC_OS03G02030.1) = any of scaffold34.65, scaffold52.321, scaffold413.39

Reaction 6: folylpolyglutamate synthetase
Equation: ATP + a tetrahydrofolate polyglutamate + L-Glu -> ADP + Pi + a tetrahydrofolate polyglutamate
Compartment: cytosol
Catalysed by: tetrahydrofolate synthase, tetrahydrofolylpolyglutamate synthase activity (EC 6.3.2.17)
Follows, from another pathway: Glycine hydroxymethyltransferase

Reaction 7: an N10-formyl-tetrahydrofolate+ADP+phosphate->a tetrahydrofolate polyglutamate+ATP+formate
Equation: an N10-formyl-tetrahydrofolate + ADP + Pi -> a tetrahydrofolate polyglutamate + ATP + HCOOH
Compartment: cytosol
Catalysed by: Homologues of formate--tetrahydrofolate ligase (LOC_OS09G27420.1)
Where:
  HCOOH = formate
  Homologues of formate--tetrahydrofolate ligase (LOC_OS09G27420.1) = any of scaffold246.103, scaffold87.6, scaffold114.235

Members (20): scaffold1.534, scaffold112.307, scaffold114.235, scaffold153.88, scaffold154.138, scaffold2.446, scaffold22.285, scaffold232.28, scaffold236.84, scaffold246.103, scaffold27.647, scaffold284.92, scaffold322.33, scaffold34.65, scaffold378.8, scaffold413.39, scaffold453.20, scaffold51.49, scaffold52.321, scaffold87.6

Name of the pathway: Tetrahydrofolate biosynthesis II
Plant Reactome R-ECG-1119523; GO: tetrahydrofolate biosynthetic process (GO:0046654)

Part of: Cofactor biosyntheses